# Phenylalanine, tyrosine and tryptophan biosynthesis - Corynebacterium urealyticum DSM 7111
KEGG pathway cua00400
Organism: Corynebacterium urealyticum DSM 7111 (Prokaryotes > Bacteria > Actinomycetota > Corynebacterium)
Genes are placed on KEGG's reference pathway by orthology. The organism may not use every step.
Class: Metabolism > Amino acid metabolism

Shikimate pathway, phosphoenolpyruvate + erythrose-4P => chorismate (module M00022, partly present):
(1) Phosphoenolpyruvate + D-Erythrose 4-phosphate => 2-Dehydro-3-deoxy-D-arabino-heptonate 7-phosphate. Phosphoenolpyruvate + D-Erythrose 4-phosphate + H2O <=> 2-Dehydro-3-deoxy-D-arabino-heptonate 7-phosphate + Orthophosphate (R01826, EC 2.5.1.54). Catalysed by 3-deoxy-7-phosphoheptulonate synthase: aroG (CU7111_1206).
(2) 2-Dehydro-3-deoxy-D-arabino-heptonate 7-phosphate => 3-Dehydroquinate. 2-Dehydro-3-deoxy-D-arabino-heptonate 7-phosphate <=> 3-Dehydroquinate + Orthophosphate (R03083, EC 4.2.3.4). Catalysed by 3-dehydroquinate synthase: aroB (CU7111_0944).
(3) 3-Dehydroquinate <=> 3-Dehydroshikimate. 3-Dehydroquinate <=> 3-Dehydroshikimate + H2O (R03084, EC 4.2.1.10). Catalysed by 3-dehydroquinate dehydratase II: aroD (CU7111_0945).
(4) 3-Dehydroshikimate <=> Shikimate. Reaction R02413. No gene is listed for this step.
(5) Shikimate => Shikimate 3-phosphate. ATP + Shikimate <=> ADP + Shikimate 3-phosphate (R02412, EC 2.7.1.71). Catalysed by shikimate kinase: aroK (CU7111_0943).
(6) Shikimate 3-phosphate <=> 5-O-(1-Carboxyvinyl)-3-phosphoshikimate. Phosphoenolpyruvate + Shikimate 3-phosphate <=> Orthophosphate + 5-O-(1-Carboxyvinyl)-3-phosphoshikimate (R03460, EC 2.5.1.19). Catalysed by 3-phosphoshikimate 1-carboxyvinyltransferase: aroA (CU7111_0483).
(7) 5-O-(1-Carboxyvinyl)-3-phosphoshikimate => Chorismate. 5-O-(1-Carboxyvinyl)-3-phosphoshikimate <=> Chorismate + Orthophosphate (R01714, EC 4.2.3.5). Catalysed by chorismate synthase: aroC (CU7111_0942).

Tryptophan biosynthesis, chorismate => tryptophan (module M00023, partly present):
(1) Chorismate => Anthranilate. Chorismate + Ammonia <=> Anthranilate + Pyruvate + H2O (R00985, EC 4.1.3.27). Catalysed by anthranilate synthase component I: trpE (CU7111_1149). Alternatively: Chorismate + L-Glutamine <=> Anthranilate + Pyruvate + L-Glutamate (R00986, EC 4.1.3.27). Catalysed by anthranilate synthase component I: trpE.
(2) Anthranilate <=> N-(5-Phospho-D-ribosyl)anthranilate. N-(5-Phospho-D-ribosyl)anthranilate + Diphosphate <=> Anthranilate + 5-Phospho-alpha-D-ribose 1-diphosphate (R01073, EC 2.4.2.18). Catalysed by anthranilate phosphoribosyltransferase: trpD (CU7111_1219).
(3) N-(5-Phospho-D-ribosyl)anthranilate <=> 1-(2-Carboxyphenylamino)-1-deoxy-D-ribulose 5-phosphate (R03509, EC 5.3.1.24). Catalysed by phosphoribosyl isomerase A: hisA (CU7111_1153).
(4) 1-(2-Carboxyphenylamino)-1-deoxy-D-ribulose 5-phosphate <=> Indoleglycerol phosphate. 1-(2-Carboxyphenylamino)-1-deoxy-D-ribulose 5-phosphate <=> Indoleglycerol phosphate + CO2 + H2O (R03508, EC 4.1.1.48). Catalysed by indole-3-glycerol phosphate synthase: trpC (CU7111_1147).
(5) Indoleglycerol phosphate <=> L-Tryptophan. L-Serine + Indoleglycerol phosphate <=> L-Tryptophan + D-Glyceraldehyde 3-phosphate + H2O (R02722, EC 4.2.1.20). Catalysed by tryptophan synthase alpha chain: trpA (CU7111_1145); tryptophan synthase beta chain: trpB (CU7111_1146).

Phenylalanine biosynthesis, chorismate => phenylpyruvate => phenylalanine (module M00024, partly present):
(1) Chorismate <=> Prephenate (R01715, EC 5.4.99.5). Catalysed by chorismate mutase: csm (CU7111_0511).
(2) Prephenate => Phenylpyruvate. Prephenate <=> Phenylpyruvate + H2O + CO2 (R01373, EC 4.2.1.51). Catalysed by prephenate dehydratase: pheA (CU7111_0141).
(3) Phenylpyruvate <=> L-Phenylalanine. L-Phenylalanine + 2-Oxoglutarate <=> Phenylpyruvate + L-Glutamate (R00694, EC 2.6.1.9). Catalysed by histidinol-phosphate aminotransferase: aroT (CU7111_1860), hisC (CU7111_1157).

Tyrosine biosynthesis, chorismate => HPP => tyrosine (module M00025, partly present):
(1) Chorismate <=> Prephenate. Reaction R01715 (csm), as in step 1 of module M00024.
(2) Prephenate <=> 3-(4-Hydroxyphenyl)pyruvate. Prephenate + NAD+ <=> 3-(4-Hydroxyphenyl)pyruvate + CO2 + NADH + H+ (R01728, EC 1.3.1.12). Catalysed by prephenate dehydrogenase: tyrA (CU7111_1858).
(3) 3-(4-Hydroxyphenyl)pyruvate <=> L-Tyrosine. L-Tyrosine + 2-Oxoglutarate <=> 3-(4-Hydroxyphenyl)pyruvate + L-Glutamate (R00734, EC 2.6.1.9). Catalysed by histidinol-phosphate aminotransferase: aroT, hisC.

Further reactions:
  L-Arogenate => L-Phenylalanine. L-Arogenate <=> L-Phenylalanine + H2O + CO2 (R00691, EC 4.2.1.51). Catalysed by prephenate dehydratase: pheA.
  Indoleglycerol phosphate <=> Indole. Indoleglycerol phosphate <=> Indole + D-Glyceraldehyde 3-phosphate (R02340, EC 4.2.1.20). Catalysed by tryptophan synthase alpha chain: trpA; tryptophan synthase beta chain: trpB.
  Indole => L-Tryptophan. L-Serine + Indole <=> L-Tryptophan + H2O (R00674, EC 4.2.1.20). Catalysed by tryptophan synthase alpha chain: trpA; tryptophan synthase beta chain: trpB.
